Pathway: Dorso-ventral axis formation - Plutella xylostella (diamondback moth)
KEGG pathway pxy04320
Organism: Plutella xylostella (diamondback moth) (Eukaryotes > Animals > Insects > Lepidoptera)
The steps and any description are KEGG's general ones. This genome's genes are matched to them by orthology.
Class: Organismal Systems > Development and regeneration

Interactions and regulation (reference wiring, genes placed by orthology):
* Key: -> activation, -| inhibition, => induced expression, =| repressed expression, --- binding, -+- dissociation, ..> indirect effect, -/- lost interaction, ... state change.
* aos -| Egfr
* Egfr -> drk
* Ras85D --- drk
* Ras85D -> raf

Genes:
* Egfr (105385471): epidermal growth factor receptor isoform X2 [K04361; EC 2.7.10.1]
* drk (105385555): growth factor receptor-bound protein 2 isoform X1 [K04364]
* Ras85D (105381032): GTPase HRas [K07827]
* raf (105383656): raf homolog serine/threonine-protein kinase Raf isoform X1 [K04365; EC 2.7.11.1]
* aop (105391065): ets DNA-binding protein pokkuri [K03211]
* pnt (105382345): ETS-like protein pointed isoform X2 [K02678]
* aos (105395963): protein giant-lens [K02104]
* N (105398651): neurogenic locus Notch protein [K02599]
* _Bre3 (105391069): beta-1,4-mannosyltransferase egh [K02359; EC 2.4.1.-]
* Bm_Bre5 (105390413): beta-1,3-galactosyltransferase brn-like [K02175; EC 2.4.1.62, 2.4.1.-]
* orb (105384595): cytoplasmic polyadenylation element-binding protein 1 [K02602]
* orb2 (105383188): cytoplasmic polyadenylation element-binding protein 2 isoform X1 [K02602]
* AGO3 (105391798): piwi-like protein Ago3 [K02156]
* aub (105397264): piwi-like protein Siwi [K02156]
* sqd (105387854): RNA-binding protein squid isoform X1 [K03102]
* spir (105389384): protein spire isoform X1 [K02098]
